One subsystem of 16bestgem Ectocarpus fasciculatus MALE, a genome-scale metabolic model of Ectocarpus fasciculatus: 3 reactions and 18 genes.

reaction | equation | compartment | EC | gene rule | PMID
hexokinase | D-glucopyranose + ATP → D-glucopyranose 6-phosphate + ADP + H+ | cytosol | - | (E_fasciculatus_M_contig13_2771_1) or (E_fasciculatus_M_contig69_16426_1) or (E_fasciculatus_M_contig20_6660_1) or (E_fasciculatus_M_contig63_15819_1) or (E_fasciculatus_M_contig127_2471_1) | -
phosphoglucomutase | α-D-glucopyranose 1-phosphate ⇌ D-glucopyranose 6-phosphate | cytosol | - | (E_fasciculatus_M_contig4_12238_1) or (E_fasciculatus_M_contig253_8492_1) or (E_fasciculatus_M_contig190_5967_1) or (E_fasciculatus_M_contig10_583_1) or (E_fasciculatus_M_contig104_973_1) or (E_fasciculatus_M_contig4_12238_1 and E_fasciculatus_M_contig4_12239_1) or (E_fasciculatus_M_contig60_15506_1) | -
D-Glucono-1,5-lactone lactonohydrolase | D-glucono-1,5-lactone + H2O → H+ + D-gluconate | cytosol | - | (E_fasciculatus_M_contig36_11450_1) or (E_fasciculatus_M_contig32_10685_1) or (E_fasciculatus_M_contig30_10244_1) or (E_fasciculatus_M_contig36_11449_1) or (E_fasciculatus_M_contig17_4926_1) or (E_fasciculatus_M_contig162_4649_1) | -

Subsystem: glucose and glucose-1-phosphate degradation